One subsystem of Gut microbiome atlas model msp_0162, a genome-scale metabolic model of unclassified Blautia (metagenomic species pangenome msp_0162): 11 reactions.
The model file names no subsystems; reactions are grouped by the subsystem or pathway that their identifiers have in BiGG, VMH, KEGG or MetaCyc, so a group may be only a fragment of its pathway.

reaction | equation | compartment | EC | gene rule | PMID
Glycerol:NAD+ oxidoreductase | NADH + H+ + D-Glyceraldehyde -> NAD + Glycerol | cytosol | 1.1.1.1, 1.1.1.2, 1.1.1.21, 1.1.1.72 | - | -
ATP:glycerol 3-phosphotransferase | ATP + Glycerol -> ADP + Glycerol-3-phosphate | cytosol | 2.7.1.30 | - | -
acyl-CoA:sn-glycerol-3-phosphate 1-O-acyltransferase | Glycerol-3-phosphate + Acyl-CoA -> CoA + 1-Acyl-sn-glycerol 3-phosphate | cytosol | 2.3.1.15 | - | -
1-acylglycerol-3-phosphate O-acyltransferase | 1-Acyl-sn-glycerol 3-phosphate + Acyl-CoA -> CoA + 1,2-diacyl-sn-glycerol 3-phosphate | cytosol | 2.3.1.51 | - | -
Glycerol:NADP+ oxidoreductase | NADPH + H+ + D-Glyceraldehyde -> NADP + Glycerol | cytosol | 1.1.1.1, 1.1.1.2, 1.1.1.21, 1.1.1.72 | - | -
D-Glyceraldehyde:NAD+ oxidoreductase | H2O + NAD + D-Glyceraldehyde -> NADH + 2 H+ + Glycerate | cytosol | 1.2.1.3 | - | -
Phosphatidylglycerol:membrane-derived-oligosaccharide-D-glucose | Phosphatidylglycerol + Diglucosyl-diacylglycerol <-> 1,2-Diacyl-sn-glycerol + Glycerophosphoglycoglycerolipid | cytosol | 2.7.8.20 | - | -
ATP:1,2-diacylglycerol 3-phosphotransferase | ATP + 1,2-Diacyl-sn-glycerol -> ADP + 1,2-diacyl-sn-glycerol 3-phosphate | cytosol | 2.7.1.107 | - | -
1,2-Diacyl-sn-glycerol acylhydrolase | H2O + 1,2-Diacyl-sn-glycerol -> Carboxylic acid + H+ + Glyceride | cytosol | 3.1.1.3, 3.1.1.79 | - | -
Glycerol-ester acylhydrolase | H2O + Glyceride -> Carboxylic acid + H+ + Glycerol | cytosol | 3.1.1.23, 3.1.1.79 | - | -
Digalactosyl-diacylglycerol galactohydrolase | H2O + DGDG -> Galactose + MGDG | cytosol | 3.2.1.22 | - | -

Subsystem: Glycerolipid metabolism